# Nucleotide excision repair - Kluyveromyces marxianus
KEGG pathway kmx03420
Organism: Kluyveromyces marxianus (Eukaryotes > Fungi > Ascomycetes > Saccharomycetes)
Derived from the reference map by orthology, which does not show that the pathway is active here.
Class: Genetic Information Processing > Replication and repair

Genes:
- POL2 (KLMA_10117): DNA polymerase epsilon catalytic subunit A [K02324; EC 2.7.7.7]
- RFC4 (KLMA_10167): replication factor C subunit 4 [K10755]
- RPB11 (KLMA_10271): DNA-directed RNA polymerase II subunit RPB11 [K03008]
- RPB7 (KLMA_10300): DNA-directed RNA polymerase II subunit RPB7 [K03015]
- RPB4 (KLMA_10351): DNA-directed RNA polymerase II subunit RPB4 [K03012]
- RFA1 (KLMA_10451): replication factor A protein 1 [K07466]
- RAD2 (KLMA_10473): DNA repair protein RAD2 [K10846]
- RPB9 (KLMA_10645): DNA-directed RNA polymerase II subunit RPB9 [K03017]
- RAD23 (KLMA_10706): UV excision repair protein RAD23 [K10839]
- KLMA_10716: DNA polymerase delta subunit 3 [K03504]
- RAD26 (KLMA_10725): DNA repair and recombination protein RAD26 [K10841]
- RAD14 (KLMA_20422): DNA excision repair protein [K10847]
- DPB2 (KLMA_20503): DNA polymerase epsilon subunit B [K02325; EC 2.7.7.7]
- POL3 (KLMA_20646): DNA polymerase delta catalytic subunit [K02327; EC 2.7.7.7]
- RAD10 (KLMA_20664): DNA repair protein RAD10 [K10849]
- RPC10 (KLMA_20755): DNA-directed RNA polymerases I [K03009]
- RPB8 (KLMA_20792): DNA-directed RNA polymerases I [K03016]
- KLMA_20802: replication factor C subunit 1 [K10754]
- RPB10 (KLMA_20809): DNA-directed RNA polymerases I [K03007]
- RFC2 (KLMA_30044): replication factor C subunit 2 [K10755]
- SRS2 (KLMA_30162): ATP-dependent DNA helicase SRS2 [K03657; EC 5.6.2.4]
- SRS2 (KLMA_30163): ATP-dependent DNA helicase SRS2 [K03657; EC 5.6.2.4]
- RAD4 (KLMA_30173): DNA repair protein RAD4 [K10838]
- POL31 (KLMA_30195): DNA polymerase delta small subunit [K02328]
- RAD3 (KLMA_30290): DNA repair helicase RAD3 [K10844; EC 5.6.2.3]
- TFB3 (KLMA_30537): RNA polymerase II transcription factor B subunit 3 [K10842]
- TFB1 (KLMA_30547): RNA polymerase II transcription factor B subunit 1 [K03141]
- DPB4 (KLMA_40151): DNA polymerase epsilon subunit D [K02326; EC 2.7.7.7]
- RPB5 (KLMA_40224): DNA-directed RNA polymerases I [K03013]
- RFA2 (KLMA_40398): replication factor A protein 2 [K10739]
- RPO26 (KLMA_40475): DNA-directed RNA polymerases I [K03014]
- TFB2 (KLMA_50042): RNA polymerase II transcription factor B subunit 2 [K03144]
- DPB3 (KLMA_50078): DNA polymerase epsilon subunit C [K03506; EC 2.7.7.7]
- RPB2 (KLMA_50187): DNA-directed RNA polymerase II subunit RPB2 [K03010; EC 2.7.7.6]
- CDC9 (KLMA_50322): DNA ligase 1 [K10747; EC 6.5.1.1, 6.5.1.6, 6.5.1.7]
- RPB3 (KLMA_50478): DNA-directed RNA polymerase II subunit RPB3 [K03011]
- KIN28 (KLMA_60012): serine/threonine-protein kinase KIN28 [K02202; EC 2.7.11.22, 2.7.11.23]
- RAD1 (KLMA_60377): DNA repair protein RAD1 [K10848; EC 3.1.-.-]
- RPB1 (KLMA_60512): DNA-directed RNA polymerase II subunit RPB1 [K03006; EC 2.7.7.6]
- CCL1 (KLMA_70141): cyclin CCL1 [K06634]
- HRT1 (KLMA_70161): RING-box protein HRT1 [K03868; EC 2.3.2.32]
- POL30 (KLMA_70334): proliferating cell nuclear antigen [K04802]
- RFC5 (KLMA_70341): replication factor C subunit 5 [K10756]
- SSL2 (KLMA_70387): DNA repair helicase RAD25 [K10843; EC 5.6.2.4]
- RFC3 (KLMA_70397): replication factor C subunit 3 [K10756]
- SSL1 (KLMA_80072): suppressor of stem-loop protein 1 [K03142]
- TFB4 (KLMA_80328): RNA polymerase II transcription factor B subunit 4 [K03143]
